Thiamine diphosphate biosynthesis in Cupriavidus gilardii J11

Class: Cofactor biosynthesis. Proteins placed by automatic annotation (unreviewed entries).

Sub-pathway: thiamine diphosphate from thiamine phosphate
Step 1 of 1: thiamine-phosphate kinase (EC 2.7.4.16). Genes: thiL (L602_000900000360, A0A562B0H7)
  thiamine phosphate + ATP = thiamine diphosphate + ADP [RHEA:15913]

Not placed at a step:
Member: phosphomethylpyrimidine synthase (EC 4.1.99.17). Genes: thiC (L602_001600000670, A0A562BQN5)
  5-amino-1-(5-phospho-beta-D-ribosyl)imidazole + S-adenosyl-L-methionine = 4-amino-2-methyl-5-(phosphooxymethyl)pyrimidine + CO + 5'-deoxyadenosine + formate + L-methionine + 3 H(+) [RHEA:24840]
Member: thiazole synthase (EC 2.8.1.10). Genes: thiG (L602_001600000640, A0A562BS33)
  [ThiS sulfur-carrier protein]-C-terminal-Gly-aminoethanethioate + 2-iminoacetate + 1-deoxy-D-xylulose 5-phosphate = [ThiS sulfur-carrier protein]-C-terminal Gly-Gly + 2-[(2R,5Z)-2-carboxy-4-methylthiazol-5(2H)-ylidene]ethyl phosphate + 2 H2O + H(+) [RHEA:26297]
Other members. Genes: L602_001600000610 (A0A562BRS8)
